DNA replication in Modicisalibacter ilicicola DSM 19980

Class: Genetic information processing. Proteins placed by automatic annotation (unreviewed entries).

Member: ribonucleoside-diphosphate reductase (EC 1.17.4.1). Genes: SAMN02745148_02349 (A0A1M5AUI4), SAMN02745148_03621 (A0A1M5ETK2)
  a 2'-deoxyribonucleoside 5'-diphosphate + [thioredoxin]-disulfide + H2O = a ribonucleoside 5'-diphosphate + [thioredoxin]-dithiol [RHEA:23252]
